EMBL GEMs Porphyrobacter colymbi JCM 18338: Amino Acid Metabolism
Organism: Porphyrobacter colymbi JCM 18338
4 reactions and 5 genes.
The model file names no subsystems; reactions are grouped by the subsystem or pathway that their identifiers have in BiGG, VMH, KEGG or MetaCyc, so a group may be only a fragment of its pathway.

1. L-alanine dehydrogenase, EC 1.4.1.1
   L-Alanine + H2O + Nicotinamide adenine dinucleotide → H+ + Nicotinamide adenine dinucleotide - reduced + Ammonium + Pyruvate  (cytosol)
   Genes: WP_086737838.1

2. Carboxyspermidine dehydrogenase, EC 1.5.1.43
   L-Aspartate 4-semialdehyde + H+ + Nicotinamide adenine dinucleotide phosphate - reduced + Putrescine → H2O + Nicotinamide adenine dinucleotide phosphate + Carboxyspermidine  (cytosol)
   Genes: WP_086735836.1

3. Carboxynorspermidine decarboxylase, EC 4.1.1.96
   H+ + Carboxyspermidine → CO2 + Spermidine  (cytosol)
   Genes: WP_086735828.1

4. Ornithine transacetylase, EC 2.3.1.35
   N2-Acetyl-L-ornithine + L-Glutamate ⇌ N-Acetyl-L-glutamate + Ornithine  (cytosol)
   Genes: WP_086735587.1 or WP_086735682.1